Organism: Phenylobacterium deserti. Proteins placed by automatic annotation (unreviewed entries).

Member: 6-carboxytetrahydropterin synthase (EC 4.1.2.50). Genes: DJ018_08340 (A0A328AS68)
  7,8-dihydroneopterin 3'-triphosphate + H2O = 6-carboxy-5,6,7,8-tetrahydropterin + triphosphate + acetaldehyde + 2 H(+) [RHEA:27966]
Member: 7-carboxy-7-deazaguanine synthase (EC 4.3.99.3). Genes: queE (DJ018_08335, A0A328AS69)
  6-carboxy-5,6,7,8-tetrahydropterin + H(+) = 7-carboxy-7-carbaguanine + NH4(+) [RHEA:27974]
Member: 7-cyano-7-deazaguanine synthase (EC 6.3.4.20). Genes: queC (DJ018_08330, A0A328AUQ6)
  7-carboxy-7-carbaguanine + NH4(+) + 2 ATP = 7-cyano-7-carbaguanine + 2 AMP + 2 diphosphate + 2 H(+) [RHEA:27982]

Pathway: 7-cyano-7-deazaguanine biosynthesis (purine metabolism) in Phenylobacterium deserti.
